Regulation of PD-L1(CD274) Post-translational modification

Organism: Caenorhabditis elegans
Source: Reactome R-CEL-9909615

Inferred computationally, by protein orthology, from the curated human pathway; names of forms and residue numbers follow that pathway's proteins.

PMID: 34315872, 30728908, 33413496, 29160310, 27572267, 37554324, 35385574, 35132224, 34829931, 30442814, 30118680

Parent pathway: Regulation of PD-L1(CD274) expression
Contains the pathways:
- AMPK-induced ERAD and lysosome mediated degradation of PD-L1(CD274)
- SPOP-mediated proteasomal degradation of PD-L1(CD274)

Members (sub-pathways included) (52): F48E8.4, F52C6.3, Y105E8A.2, bath-40, bath-41, bath-42, bath-44, cdc-48.2, cdk-4, cul-3, cup-2, cyd-1, der-2, erl-1, ftt-2, mel-26, par-5, pas-1, pas-2, pas-3, pas-4, pas-5, pas-6, pbs-1, pbs-2, pbs-3, pbs-4, pbs-5, pbs-7, rbx-1, rnf-5, rpn-1, rpn-11, rpn-12, rpn-13, rpn-2, rpn-3, rpn-5, rpn-6.1, rpn-7, rpn-8, rpn-9, rpt-1, rpt-2, rpt-3, rpt-4, rpt-5, rpt-6, sel-1, spop-1, ubq-1, ubq-2